# Cytoskeleton organisation > microfilament network > actin polymerisation > SCAR/WAVE ARP2/3-activating complex > component BRK1

Organism: Schrenkiella parvula
Source: MapMan bin assignment (PLAZA 5.0)

Genes assigned to this bin (1):
- Sp4g01675

Identifier: 20.2.2.2.3
Parent bin: Cytoskeleton organisation > microfilament network > actin polymerisation > SCAR/WAVE ARP2/3-activating complex
